Organism: Spirodela polyrhiza
Source: MapMan bin assignment (MapMan store resource 545)

Florigen component (3):
spipo18g0012000, spipo14g0029500, spipo19g0001700

Component (1):
spipo11g0041700

MapMan bin: Plant reproduction > flowering > flowering modulation > FT-FD floral activator complex
Identifier: 28.1.3.1
Parent bin: Plant reproduction > flowering > flowering modulation
Child terms with annotated genes: Plant reproduction > flowering > flowering modulation > FT-FD floral activator complex > florigen component (FT) (3); Plant reproduction > flowering > flowering modulation > FT-FD floral activator complex > co-activator component (FD/FDP) (1)
